One subsystem of EMBL GEMs Robbsia andropogonis ICMP2807, a genome-scale metabolic model of Robbsia andropogonis ICMP2807: 3 reactions and 3 genes.
The model file names no subsystems; reactions are grouped by the subsystem or pathway that their identifiers have in BiGG, VMH, KEGG or MetaCyc, so a group may be only a fragment of its pathway.

- CoA + H2O => 2 H+ + Pantetheine 4'-phosphate + Adenosine 3',5'-bisphosphate in the cytosol. Acyl Carrier Protein Synthase (EC 3.6.1.-), encoded by HWX86_RS22910 [WP_046153540_1].
- 2-C-methyl-D-erythritol 2,4-cyclodiphosphate + H+ + Ferredoxin (reduced form 4:2) => 1-hydroxy-2-methyl-2-(E)-butenyl 4-diphosphate + H2O + Ferredoxin (oxidized form 4:2) in the cytosol. 2C-methyl-D-erythritol 2,4 cyclodiphosphate dehydratase, encoded by ispG [WP_024902954_1].
- D-4'-Phosphopantothenate + CTP + L-Cysteine => N-((R)-4-Phosphopantothenoyl)-L-cysteine + CDP + H+ + Phosphate in the cytosol. Phosphopantothenate-cysteine ligase (EC 6.3.2.5), encoded by WP_046153428.1.

Subsystem: Vitamins and Cofactor Biosynthesis